DUMP biosynthesis in Devosia equisanguinis

Class: Pyrimidine metabolism. Proteins placed by automatic annotation (unreviewed entries).

Sub-pathway: dUMP from dCTP (dUTP route)
Step 2 of 2: dUTP diphosphatase (EC 3.6.1.23). Genes: dut (DEVEQU_00511, A0A3S4EJN2)
  dUTP + H2O = dUMP + diphosphate + H(+) [RHEA:10248]
